Organism: Musa acuminata
Source: PlantRegMap (part 4 of 5)
Method: promoter scan with the factor's binding motif, no further support

Genes with the motif in their promoter, continued:
GSMUA_Achr6G11300_001, GSMUA_Achr6G11420_001, GSMUA_Achr6G11480_001, GSMUA_Achr6G11580_001, GSMUA_Achr6G11670_001, GSMUA_Achr6G11680_001, GSMUA_Achr6G11710_001, GSMUA_Achr6G11760_001, GSMUA_Achr6G11810_001, GSMUA_Achr6G11830_001, GSMUA_Achr6G11850_001, GSMUA_Achr6G11870_001, GSMUA_Achr6G11930_001, GSMUA_Achr6G11960_001, GSMUA_Achr6G12250_001, GSMUA_Achr6G12260_001, GSMUA_Achr6G12290_001, GSMUA_Achr6G12370_001, GSMUA_Achr6G12420_001, GSMUA_Achr6G12450_001, GSMUA_Achr6G12620_001, GSMUA_Achr6G12790_001, GSMUA_Achr6G12810_001, GSMUA_Achr6G12820_001, GSMUA_Achr6G12830_001,
GSMUA_Achr6G12860_001, GSMUA_Achr6G12940_001, GSMUA_Achr6G12980_001, GSMUA_Achr6G13000_001, GSMUA_Achr6G13010_001, GSMUA_Achr6G13040_001, GSMUA_Achr6G13050_001, GSMUA_Achr6G13120_001, GSMUA_Achr6G13210_001, GSMUA_Achr6G13230_001, GSMUA_Achr6G13290_001, GSMUA_Achr6G13300_001, GSMUA_Achr6G13330_001, GSMUA_Achr6G13390_001, GSMUA_Achr6G13400_001, GSMUA_Achr6G13420_001, GSMUA_Achr6G13450_001, GSMUA_Achr6G13520_001, GSMUA_Achr6G13550_001, GSMUA_Achr6G13580_001, GSMUA_Achr6G13600_001, GSMUA_Achr6G13700_001, GSMUA_Achr6G13920_001, GSMUA_Achr6G13930_001, GSMUA_Achr6G13990_001,
GSMUA_Achr6G14140_001, GSMUA_Achr6G14220_001, GSMUA_Achr6G14240_001, GSMUA_Achr6G14280_001, GSMUA_Achr6G14340_001, GSMUA_Achr6G14360_001, GSMUA_Achr6G14400_001, GSMUA_Achr6G14420_001, GSMUA_Achr6G14450_001, GSMUA_Achr6G14480_001, GSMUA_Achr6G14510_001, GSMUA_Achr6G14530_001, GSMUA_Achr6G14610_001, GSMUA_Achr6G14670_001, GSMUA_Achr6G14680_001, GSMUA_Achr6G14690_001, GSMUA_Achr6G14720_001, GSMUA_Achr6G14750_001, GSMUA_Achr6G14780_001, GSMUA_Achr6G14800_001, GSMUA_Achr6G14830_001, GSMUA_Achr6G14840_001, GSMUA_Achr6G14870_001, GSMUA_Achr6G14960_001, GSMUA_Achr6G15000_001,
GSMUA_Achr6G15180_001, GSMUA_Achr6G15280_001, GSMUA_Achr6G15290_001, GSMUA_Achr6G15310_001, GSMUA_Achr6G15312_001, GSMUA_Achr6G15313_001, GSMUA_Achr6G15320_001, GSMUA_Achr6G15330_001, GSMUA_Achr6G15340_001, GSMUA_Achr6G15370_001, GSMUA_Achr6G15392_001, GSMUA_Achr6G15393_001, GSMUA_Achr6G15430_001, GSMUA_Achr6G15530_001, GSMUA_Achr6G15540_001, GSMUA_Achr6G15570_001, GSMUA_Achr6G15580_001, GSMUA_Achr6G15610_001, GSMUA_Achr6G15650_001, GSMUA_Achr6G15740_001, GSMUA_Achr6G15760_001, GSMUA_Achr6G15770_001, GSMUA_Achr6G15790_001, GSMUA_Achr6G15800_001, GSMUA_Achr6G15830_001,
GSMUA_Achr6G16050_001, GSMUA_Achr6G16070_001, GSMUA_Achr6G16170_001, GSMUA_Achr6G16190_001, GSMUA_Achr6G16230_001, GSMUA_Achr6G16250_001, GSMUA_Achr6G16350_001, GSMUA_Achr6G16360_001, GSMUA_Achr6G16370_001, GSMUA_Achr6G16410_001, GSMUA_Achr6G16420_001, GSMUA_Achr6G16430_001, GSMUA_Achr6G16610_001, GSMUA_Achr6G16660_001, GSMUA_Achr6G16760_001, GSMUA_Achr6G16830_001, GSMUA_Achr6G16840_001, GSMUA_Achr6G16900_001, GSMUA_Achr6G17340_001, GSMUA_Achr6G17410_001, GSMUA_Achr6G17520_001, GSMUA_Achr6G17530_001, GSMUA_Achr6G17700_001, GSMUA_Achr6G17740_001, GSMUA_Achr6G17820_001,
GSMUA_Achr6G17850_001, GSMUA_Achr6G18020_001, GSMUA_Achr6G18030_001, GSMUA_Achr6G18120_001, GSMUA_Achr6G18130_001, GSMUA_Achr6G18180_001, GSMUA_Achr6G18250_001, GSMUA_Achr6G18260_001, GSMUA_Achr6G18370_001, GSMUA_Achr6G18540_001, GSMUA_Achr6G18710_001, GSMUA_Achr6G18720_001, GSMUA_Achr6G18760_001, GSMUA_Achr6G18890_001, GSMUA_Achr6G19000_001, GSMUA_Achr6G19080_001, GSMUA_Achr6G19160_001, GSMUA_Achr6G19180_001, GSMUA_Achr6G19190_001, GSMUA_Achr6G19220_001, GSMUA_Achr6G19260_001, GSMUA_Achr6G19270_001, GSMUA_Achr6G19290_001, GSMUA_Achr6G19300_001, GSMUA_Achr6G19320_001,
GSMUA_Achr6G19480_001, GSMUA_Achr6G19520_001, GSMUA_Achr6G19540_001, GSMUA_Achr6G19550_001, GSMUA_Achr6G19770_001, GSMUA_Achr6G20210_001, GSMUA_Achr6G20230_001, GSMUA_Achr6G20320_001, GSMUA_Achr6G20400_001, GSMUA_Achr6G20440_001, GSMUA_Achr6G20510_001, GSMUA_Achr6G20570_001, GSMUA_Achr6G20580_001, GSMUA_Achr6G20710_001, GSMUA_Achr6G20840_001, GSMUA_Achr6G20880_001, GSMUA_Achr6G21060_001, GSMUA_Achr6G21090_001, GSMUA_Achr6G21110_001, GSMUA_Achr6G21140_001, GSMUA_Achr6G21220_001, GSMUA_Achr6G21240_001, GSMUA_Achr6G21300_001, GSMUA_Achr6G21480_001, GSMUA_Achr6G21530_001,
GSMUA_Achr6G21590_001, GSMUA_Achr6G21600_001, GSMUA_Achr6G21660_001, GSMUA_Achr6G21670_001, GSMUA_Achr6G21810_001, GSMUA_Achr6G21850_001, GSMUA_Achr6G21960_001, GSMUA_Achr6G22070_001, GSMUA_Achr6G22110_001, GSMUA_Achr6G22190_001, GSMUA_Achr6G22240_001, GSMUA_Achr6G22290_001, GSMUA_Achr6G22300_001, GSMUA_Achr6G22390_001, GSMUA_Achr6G22450_001, GSMUA_Achr6G22660_001, GSMUA_Achr6G22700_001, GSMUA_Achr6G22810_001, GSMUA_Achr6G22890_001, GSMUA_Achr6G23140_001, GSMUA_Achr6G23260_001, GSMUA_Achr6G23280_001, GSMUA_Achr6G23510_001, GSMUA_Achr6G23522_001, GSMUA_Achr6G23530_001,
GSMUA_Achr6G23550_001, GSMUA_Achr6G23590_001, GSMUA_Achr6G23600_001, GSMUA_Achr6G23650_001, GSMUA_Achr6G23770_001, GSMUA_Achr6G23870_001, GSMUA_Achr6G23890_001, GSMUA_Achr6G23990_001, GSMUA_Achr6G24050_001, GSMUA_Achr6G24190_001, GSMUA_Achr6G24210_001, GSMUA_Achr6G24230_001, GSMUA_Achr6G24270_001, GSMUA_Achr6G24440_001, GSMUA_Achr6G24710_001, GSMUA_Achr6G24730_001, GSMUA_Achr6G24740_001, GSMUA_Achr6G24780_001, GSMUA_Achr6G24810_001, GSMUA_Achr6G24830_001, GSMUA_Achr6G24950_001, GSMUA_Achr6G24980_001, GSMUA_Achr6G25130_001, GSMUA_Achr6G25220_001, GSMUA_Achr6G25240_001,
GSMUA_Achr6G25260_001, GSMUA_Achr6G25290_001, GSMUA_Achr6G25380_001, GSMUA_Achr6G25590_001, GSMUA_Achr6G25610_001, GSMUA_Achr6G25680_001, GSMUA_Achr6G25690_001, GSMUA_Achr6G25710_001, GSMUA_Achr6G25770_001, GSMUA_Achr6G26050_001, GSMUA_Achr6G26060_001, GSMUA_Achr6G26320_001, GSMUA_Achr6G26340_001, GSMUA_Achr6G26360_001, GSMUA_Achr6G26380_001, GSMUA_Achr6G26390_001, GSMUA_Achr6G26450_001, GSMUA_Achr6G26500_001, GSMUA_Achr6G26560_001, GSMUA_Achr6G26700_001, GSMUA_Achr6G26740_001, GSMUA_Achr6G26760_001, GSMUA_Achr6G26890_001, GSMUA_Achr6G26940_001, GSMUA_Achr6G27010_001,
GSMUA_Achr6G27030_001, GSMUA_Achr6G27110_001, GSMUA_Achr6G27140_001, GSMUA_Achr6G27160_001, GSMUA_Achr6G27270_001, GSMUA_Achr6G27310_001, GSMUA_Achr6G27360_001, GSMUA_Achr6G27410_001, GSMUA_Achr6G27470_001, GSMUA_Achr6G27510_001, GSMUA_Achr6G27540_001, GSMUA_Achr6G27580_001, GSMUA_Achr6G27650_001, GSMUA_Achr6G27700_001, GSMUA_Achr6G27730_001, GSMUA_Achr6G27750_001, GSMUA_Achr6G27760_001, GSMUA_Achr6G27800_001, GSMUA_Achr6G27810_001, GSMUA_Achr6G27820_001, GSMUA_Achr6G27870_001, GSMUA_Achr6G27890_001, GSMUA_Achr6G27910_001, GSMUA_Achr6G27990_001, GSMUA_Achr6G28020_001,
GSMUA_Achr6G28030_001, GSMUA_Achr6G28050_001, GSMUA_Achr6G28060_001, GSMUA_Achr6G28080_001, GSMUA_Achr6G28370_001, GSMUA_Achr6G28420_001, GSMUA_Achr6G28740_001, GSMUA_Achr6G28790_001, GSMUA_Achr6G29020_001, GSMUA_Achr6G29040_001, GSMUA_Achr6G29130_001, GSMUA_Achr6G29250_001, GSMUA_Achr6G29280_001, GSMUA_Achr6G29380_001, GSMUA_Achr6G29390_001, GSMUA_Achr6G29410_001, GSMUA_Achr6G29420_001, GSMUA_Achr6G29500_001, GSMUA_Achr6G29550_001, GSMUA_Achr6G29560_001, GSMUA_Achr6G29580_001, GSMUA_Achr6G29600_001, GSMUA_Achr6G29660_001, GSMUA_Achr6G29670_001, GSMUA_Achr6G29730_001,
GSMUA_Achr6G29750_001, GSMUA_Achr6G29790_001, GSMUA_Achr6G29892_001, GSMUA_Achr6G30160_001, GSMUA_Achr6G30210_001, GSMUA_Achr6G30230_001, GSMUA_Achr6G30410_001, GSMUA_Achr6G30450_001, GSMUA_Achr6G30480_001, GSMUA_Achr6G30500_001, GSMUA_Achr6G30510_001, GSMUA_Achr6G30540_001, GSMUA_Achr6G30580_001, GSMUA_Achr6G30620_001, GSMUA_Achr6G30670_001, GSMUA_Achr6G30700_001, GSMUA_Achr6G30770_001, GSMUA_Achr6G30840_001, GSMUA_Achr6G30880_001, GSMUA_Achr6G31010_001, GSMUA_Achr6G31060_001, GSMUA_Achr6G31220_001, GSMUA_Achr6G31240_001, GSMUA_Achr6G31420_001, GSMUA_Achr6G31510_001,
GSMUA_Achr6G31530_001, GSMUA_Achr6G31680_001, GSMUA_Achr6G31750_001, GSMUA_Achr6G31840_001, GSMUA_Achr6G31860_001, GSMUA_Achr6G31970_001, GSMUA_Achr6G32080_001, GSMUA_Achr6G32180_001, GSMUA_Achr6G32330_001, GSMUA_Achr6G32380_001, GSMUA_Achr6G32500_001, GSMUA_Achr6G32710_001, GSMUA_Achr6G32730_001, GSMUA_Achr6G32840_001, GSMUA_Achr6G32920_001, GSMUA_Achr6G32930_001, GSMUA_Achr6G32950_001, GSMUA_Achr6G32970_001, GSMUA_Achr6G33050_001, GSMUA_Achr6G33090_001, GSMUA_Achr6G33180_001, GSMUA_Achr6G33220_001, GSMUA_Achr6G33250_001, GSMUA_Achr6G33510_001, GSMUA_Achr6G33550_001,
GSMUA_Achr6G33590_001, GSMUA_Achr6G33710_001, GSMUA_Achr6G33750_001, GSMUA_Achr6G33830_001, GSMUA_Achr6G34120_001, GSMUA_Achr6G34130_001, GSMUA_Achr6G34140_001, GSMUA_Achr6G34170_001, GSMUA_Achr6G34220_001, GSMUA_Achr6G34390_001, GSMUA_Achr6G34410_001, GSMUA_Achr6G34560_001, GSMUA_Achr6G34580_001, GSMUA_Achr6G34630_001, GSMUA_Achr6G34680_001, GSMUA_Achr6G34760_001, GSMUA_Achr6G34840_001, GSMUA_Achr6G34980_001, GSMUA_Achr6G34990_001, GSMUA_Achr6G35000_001, GSMUA_Achr6G35160_001, GSMUA_Achr6G35170_001, GSMUA_Achr6G35240_001, GSMUA_Achr6G35290_001, GSMUA_Achr6G35330_001,
GSMUA_Achr6G35400_001, GSMUA_Achr6G35510_001, GSMUA_Achr6G35560_001, GSMUA_Achr6G35660_001, GSMUA_Achr6G35670_001, GSMUA_Achr6G35740_001, GSMUA_Achr6G35770_001, GSMUA_Achr6G35820_001, GSMUA_Achr6G35850_001, GSMUA_Achr6G35930_001, GSMUA_Achr6G35940_001, GSMUA_Achr6G35950_001, GSMUA_Achr6G35970_001, GSMUA_Achr6G36050_001, GSMUA_Achr6G36350_001, GSMUA_Achr6G36580_001, GSMUA_Achr6G36620_001, GSMUA_Achr6G36710_001, GSMUA_Achr6G36740_001, GSMUA_Achr6G36780_001, GSMUA_Achr6G36830_001, GSMUA_Achr6G36910_001, GSMUA_Achr6G36960_001, GSMUA_Achr7G00120_001, GSMUA_Achr7G00160_001,
GSMUA_Achr7G00180_001, GSMUA_Achr7G00340_001, GSMUA_Achr7G00370_001, GSMUA_Achr7G00390_001, GSMUA_Achr7G00430_001, GSMUA_Achr7G00570_001, GSMUA_Achr7G00580_001, GSMUA_Achr7G00590_001, GSMUA_Achr7G00600_001, GSMUA_Achr7G00620_001, GSMUA_Achr7G00650_001, GSMUA_Achr7G00670_001, GSMUA_Achr7G00710_001, GSMUA_Achr7G00790_001, GSMUA_Achr7G00850_001, GSMUA_Achr7G00890_001, GSMUA_Achr7G00920_001, GSMUA_Achr7G00990_001, GSMUA_Achr7G01050_001, GSMUA_Achr7G01060_001, GSMUA_Achr7G01100_001, GSMUA_Achr7G01160_001, GSMUA_Achr7G01190_001, GSMUA_Achr7G01220_001, GSMUA_Achr7G01270_001,
GSMUA_Achr7G01410_001, GSMUA_Achr7G01430_001, GSMUA_Achr7G01560_001, GSMUA_Achr7G01810_001, GSMUA_Achr7G01850_001, GSMUA_Achr7G01860_001, GSMUA_Achr7G01960_001, GSMUA_Achr7G02060_001, GSMUA_Achr7G02230_001, GSMUA_Achr7G02310_001, GSMUA_Achr7G02490_001, GSMUA_Achr7G02510_001, GSMUA_Achr7G02560_001, GSMUA_Achr7G02580_001, GSMUA_Achr7G02590_001, GSMUA_Achr7G02610_001, GSMUA_Achr7G02800_001, GSMUA_Achr7G02810_001, GSMUA_Achr7G02820_001, GSMUA_Achr7G03060_001, GSMUA_Achr7G03150_001, GSMUA_Achr7G03170_001, GSMUA_Achr7G03340_001, GSMUA_Achr7G03430_001, GSMUA_Achr7G03640_001,
GSMUA_Achr7G03670_001, GSMUA_Achr7G03760_001, GSMUA_Achr7G03770_001, GSMUA_Achr7G03780_001, GSMUA_Achr7G03860_001, GSMUA_Achr7G03880_001, GSMUA_Achr7G03940_001, GSMUA_Achr7G03990_001, GSMUA_Achr7G04020_001, GSMUA_Achr7G04130_001, GSMUA_Achr7G04330_001, GSMUA_Achr7G04410_001, GSMUA_Achr7G04470_001, GSMUA_Achr7G04502_001, GSMUA_Achr7G04510_001, GSMUA_Achr7G04520_001, GSMUA_Achr7G04620_001, GSMUA_Achr7G04660_001, GSMUA_Achr7G04670_001, GSMUA_Achr7G04770_001, GSMUA_Achr7G04890_001, GSMUA_Achr7G04990_001, GSMUA_Achr7G05030_001, GSMUA_Achr7G05070_001, GSMUA_Achr7G05080_001,
GSMUA_Achr7G05100_001, GSMUA_Achr7G05210_001, GSMUA_Achr7G05220_001, GSMUA_Achr7G05260_001, GSMUA_Achr7G05330_001, GSMUA_Achr7G05400_001, GSMUA_Achr7G05410_001, GSMUA_Achr7G05450_001, GSMUA_Achr7G05460_001, GSMUA_Achr7G05490_001, GSMUA_Achr7G05520_001, GSMUA_Achr7G05590_001, GSMUA_Achr7G05600_001, GSMUA_Achr7G05610_001, GSMUA_Achr7G05660_001, GSMUA_Achr7G05730_001, GSMUA_Achr7G05770_001, GSMUA_Achr7G05830_001, GSMUA_Achr7G05840_001, GSMUA_Achr7G05880_001, GSMUA_Achr7G05890_001, GSMUA_Achr7G05930_001, GSMUA_Achr7G06020_001, GSMUA_Achr7G06450_001, GSMUA_Achr7G06470_001,
GSMUA_Achr7G06570_001, GSMUA_Achr7G06580_001, GSMUA_Achr7G06670_001, GSMUA_Achr7G06800_001, GSMUA_Achr7G06830_001, GSMUA_Achr7G07050_001, GSMUA_Achr7G07150_001, GSMUA_Achr7G07300_001, GSMUA_Achr7G07360_001, GSMUA_Achr7G07410_001, GSMUA_Achr7G07490_001, GSMUA_Achr7G07600_001, GSMUA_Achr7G07610_001, GSMUA_Achr7G07730_001, GSMUA_Achr7G07820_001, GSMUA_Achr7G07850_001, GSMUA_Achr7G07960_001, GSMUA_Achr7G08070_001, GSMUA_Achr7G08120_001, GSMUA_Achr7G08140_001, GSMUA_Achr7G08210_001, GSMUA_Achr7G08250_001, GSMUA_Achr7G08420_001, GSMUA_Achr7G08560_001, GSMUA_Achr7G08730_001,
GSMUA_Achr7G08810_001, GSMUA_Achr7G08900_001, GSMUA_Achr7G09020_001, GSMUA_Achr7G09040_001, GSMUA_Achr7G09070_001, GSMUA_Achr7G09190_001, GSMUA_Achr7G09310_001, GSMUA_Achr7G09370_001, GSMUA_Achr7G09440_001, GSMUA_Achr7G09590_001, GSMUA_Achr7G09620_001, GSMUA_Achr7G09630_001, GSMUA_Achr7G09650_001, GSMUA_Achr7G09850_001, GSMUA_Achr7G09910_001, GSMUA_Achr7G09960_001, GSMUA_Achr7G10010_001, GSMUA_Achr7G10100_001, GSMUA_Achr7G10340_001, GSMUA_Achr7G10370_001, GSMUA_Achr7G10380_001, GSMUA_Achr7G10580_001, GSMUA_Achr7G10640_001, GSMUA_Achr7G10770_001, GSMUA_Achr7G10780_001,
GSMUA_Achr7G10790_001, GSMUA_Achr7G10890_001, GSMUA_Achr7G10930_001, GSMUA_Achr7G10980_001, GSMUA_Achr7G11090_001, GSMUA_Achr7G11100_001, GSMUA_Achr7G11120_001, GSMUA_Achr7G11230_001, GSMUA_Achr7G11350_001, GSMUA_Achr7G11400_001, GSMUA_Achr7G11640_001, GSMUA_Achr7G11830_001, GSMUA_Achr7G11940_001, GSMUA_Achr7G12080_001, GSMUA_Achr7G12090_001, GSMUA_Achr7G12100_001, GSMUA_Achr7G12220_001, GSMUA_Achr7G12300_001, GSMUA_Achr7G12400_001, GSMUA_Achr7G12440_001, GSMUA_Achr7G12500_001, GSMUA_Achr7G12540_001, GSMUA_Achr7G12640_001, GSMUA_Achr7G12690_001, GSMUA_Achr7G12960_001,
GSMUA_Achr7G12980_001, GSMUA_Achr7G13030_001, GSMUA_Achr7G13250_001, GSMUA_Achr7G13260_001, GSMUA_Achr7G13360_001, GSMUA_Achr7G13470_001, GSMUA_Achr7G13490_001, GSMUA_Achr7G13670_001, GSMUA_Achr7G13730_001, GSMUA_Achr7G13740_001, GSMUA_Achr7G13870_001, GSMUA_Achr7G13920_001, GSMUA_Achr7G13950_001, GSMUA_Achr7G14150_001, GSMUA_Achr7G14230_001, GSMUA_Achr7G14300_001, GSMUA_Achr7G14320_001, GSMUA_Achr7G14360_001, GSMUA_Achr7G14390_001, GSMUA_Achr7G14440_001, GSMUA_Achr7G14490_001, GSMUA_Achr7G14690_001, GSMUA_Achr7G14890_001, GSMUA_Achr7G15040_001, GSMUA_Achr7G15190_001,
GSMUA_Achr7G15200_001, GSMUA_Achr7G15350_001, GSMUA_Achr7G15630_001, GSMUA_Achr7G15660_001, GSMUA_Achr7G15670_001, GSMUA_Achr7G15680_001, GSMUA_Achr7G15880_001, GSMUA_Achr7G15900_001, GSMUA_Achr7G15960_001, GSMUA_Achr7G16120_001, GSMUA_Achr7G16210_001, GSMUA_Achr7G16230_001, GSMUA_Achr7G16300_001, GSMUA_Achr7G16340_001, GSMUA_Achr7G16360_001, GSMUA_Achr7G16480_001, GSMUA_Achr7G16500_001, GSMUA_Achr7G16520_001, GSMUA_Achr7G16610_001, GSMUA_Achr7G16630_001, GSMUA_Achr7G16810_001, GSMUA_Achr7G16870_001, GSMUA_Achr7G16980_001, GSMUA_Achr7G17010_001, GSMUA_Achr7G17040_001,
GSMUA_Achr7G17050_001, GSMUA_Achr7G17140_001, GSMUA_Achr7G17340_001, GSMUA_Achr7G17410_001, GSMUA_Achr7G17500_001, GSMUA_Achr7G17560_001, GSMUA_Achr7G17570_001, GSMUA_Achr7G17640_001, GSMUA_Achr7G17670_001, GSMUA_Achr7G17880_001, GSMUA_Achr7G17910_001, GSMUA_Achr7G18030_001, GSMUA_Achr7G18060_001, GSMUA_Achr7G18150_001, GSMUA_Achr7G18270_001, GSMUA_Achr7G18300_001, GSMUA_Achr7G18310_001, GSMUA_Achr7G18350_001, GSMUA_Achr7G18470_001, GSMUA_Achr7G18560_001, GSMUA_Achr7G18590_001, GSMUA_Achr7G18670_001, GSMUA_Achr7G18720_001, GSMUA_Achr7G18730_001, GSMUA_Achr7G18750_001,
GSMUA_Achr7G18900_001, GSMUA_Achr7G18910_001, GSMUA_Achr7G19000_001, GSMUA_Achr7G19020_001, GSMUA_Achr7G19070_001, GSMUA_Achr7G19110_001, GSMUA_Achr7G19120_001, GSMUA_Achr7G19150_001, GSMUA_Achr7G19290_001, GSMUA_Achr7G19310_001, GSMUA_Achr7G19380_001, GSMUA_Achr7G19490_001, GSMUA_Achr7G19620_001, GSMUA_Achr7G19750_001, GSMUA_Achr7G19780_001, GSMUA_Achr7G19870_001, GSMUA_Achr7G20060_001, GSMUA_Achr7G20190_001, GSMUA_Achr7G20310_001, GSMUA_Achr7G20350_001, GSMUA_Achr7G20460_001, GSMUA_Achr7G20570_001, GSMUA_Achr7G20600_001, GSMUA_Achr7G20660_001, GSMUA_Achr7G20700_001,
GSMUA_Achr7G20750_001, GSMUA_Achr7G20780_001, GSMUA_Achr7G20800_001, GSMUA_Achr7G20840_001, GSMUA_Achr7G20860_001, GSMUA_Achr7G20870_001, GSMUA_Achr7G21010_001, GSMUA_Achr7G21070_001, GSMUA_Achr7G21160_001, GSMUA_Achr7G21260_001, GSMUA_Achr7G21270_001, GSMUA_Achr7G21300_001, GSMUA_Achr7G21360_001, GSMUA_Achr7G21380_001, GSMUA_Achr7G21570_001, GSMUA_Achr7G21650_001, GSMUA_Achr7G21700_001, GSMUA_Achr7G21730_001, GSMUA_Achr7G21740_001, GSMUA_Achr7G21800_001, GSMUA_Achr7G22060_001, GSMUA_Achr7G22120_001, GSMUA_Achr7G22130_001, GSMUA_Achr7G22420_001, GSMUA_Achr7G22460_001,
GSMUA_Achr7G22470_001, GSMUA_Achr7G22710_001, GSMUA_Achr7G22730_001, GSMUA_Achr7G22770_001, GSMUA_Achr7G22980_001, GSMUA_Achr7G23030_001, GSMUA_Achr7G23050_001, GSMUA_Achr7G23100_001, GSMUA_Achr7G23230_001, GSMUA_Achr7G23320_001, GSMUA_Achr7G23330_001, GSMUA_Achr7G23700_001, GSMUA_Achr7G23770_001, GSMUA_Achr7G23810_001, GSMUA_Achr7G23830_001, GSMUA_Achr7G23880_001, GSMUA_Achr7G23890_001, GSMUA_Achr7G24050_001, GSMUA_Achr7G24210_001, GSMUA_Achr7G24230_001, GSMUA_Achr7G24250_001, GSMUA_Achr7G24370_001, GSMUA_Achr7G24380_001, GSMUA_Achr7G24420_001, GSMUA_Achr7G24500_001,
GSMUA_Achr7G24590_001, GSMUA_Achr7G24620_001, GSMUA_Achr7G24740_001, GSMUA_Achr7G24830_001, GSMUA_Achr7G24840_001, GSMUA_Achr7G24850_001, GSMUA_Achr7G24950_001, GSMUA_Achr7G24970_001, GSMUA_Achr7G25000_001, GSMUA_Achr7G25010_001, GSMUA_Achr7G25110_001, GSMUA_Achr7G25130_001, GSMUA_Achr7G25330_001, GSMUA_Achr7G25500_001, GSMUA_Achr7G25510_001, GSMUA_Achr7G25560_001, GSMUA_Achr7G25620_001, GSMUA_Achr7G25670_001, GSMUA_Achr7G25770_001, GSMUA_Achr7G25970_001, GSMUA_Achr7G25990_001, GSMUA_Achr7G26120_001, GSMUA_Achr7G26130_001, GSMUA_Achr7G26140_001, GSMUA_Achr7G26150_001,
GSMUA_Achr7G26240_001, GSMUA_Achr7G26270_001, GSMUA_Achr7G26370_001, GSMUA_Achr7G26390_001, GSMUA_Achr7G26410_001, GSMUA_Achr7G26450_001, GSMUA_Achr7G26460_001, GSMUA_Achr7G26760_001, GSMUA_Achr7G26780_001, GSMUA_Achr7G26810_001, GSMUA_Achr7G26820_001, GSMUA_Achr7G26930_001, GSMUA_Achr7G26960_001, GSMUA_Achr7G26970_001, GSMUA_Achr7G27100_001, GSMUA_Achr7G27110_001, GSMUA_Achr7G27140_001, GSMUA_Achr7G27230_001, GSMUA_Achr7G27470_001, GSMUA_Achr7G27550_001, GSMUA_Achr7G27590_001, GSMUA_Achr7G27630_001, GSMUA_Achr7G27640_001, GSMUA_Achr8G00090_001, GSMUA_Achr8G00130_001,
GSMUA_Achr8G00200_001, GSMUA_Achr8G00360_001, GSMUA_Achr8G00440_001, GSMUA_Achr8G00470_001, GSMUA_Achr8G00510_001, GSMUA_Achr8G00520_001, GSMUA_Achr8G00610_001, GSMUA_Achr8G00950_001, GSMUA_Achr8G00960_001, GSMUA_Achr8G01030_001, GSMUA_Achr8G01040_001, GSMUA_Achr8G01050_001, GSMUA_Achr8G01270_001, GSMUA_Achr8G01280_001, GSMUA_Achr8G01290_001, GSMUA_Achr8G01460_001, GSMUA_Achr8G01570_001, GSMUA_Achr8G01650_001, GSMUA_Achr8G01660_001, GSMUA_Achr8G01750_001, GSMUA_Achr8G01790_001, GSMUA_Achr8G01800_001, GSMUA_Achr8G01850_001, GSMUA_Achr8G01870_001, GSMUA_Achr8G01900_001,
GSMUA_Achr8G01980_001, GSMUA_Achr8G02130_001, GSMUA_Achr8G02160_001, GSMUA_Achr8G02200_001, GSMUA_Achr8G02400_001, GSMUA_Achr8G02430_001, GSMUA_Achr8G02490_001, GSMUA_Achr8G02500_001, GSMUA_Achr8G02600_001, GSMUA_Achr8G02610_001, GSMUA_Achr8G02630_001, GSMUA_Achr8G02710_001, GSMUA_Achr8G02750_001, GSMUA_Achr8G02760_001, GSMUA_Achr8G02810_001, GSMUA_Achr8G02970_001, GSMUA_Achr8G03000_001, GSMUA_Achr8G03030_001, GSMUA_Achr8G03100_001, GSMUA_Achr8G03110_001, GSMUA_Achr8G03240_001, GSMUA_Achr8G03410_001, GSMUA_Achr8G03420_001, GSMUA_Achr8G03430_001, GSMUA_Achr8G03550_001,
GSMUA_Achr8G03580_001, GSMUA_Achr8G03720_001, GSMUA_Achr8G03740_001, GSMUA_Achr8G03770_001, GSMUA_Achr8G03830_001, GSMUA_Achr8G03840_001, GSMUA_Achr8G03870_001, GSMUA_Achr8G03910_001, GSMUA_Achr8G04000_001, GSMUA_Achr8G04060_001, GSMUA_Achr8G04130_001, GSMUA_Achr8G04150_001, GSMUA_Achr8G04190_001, GSMUA_Achr8G04200_001, GSMUA_Achr8G04280_001, GSMUA_Achr8G04380_001, GSMUA_Achr8G04520_001, GSMUA_Achr8G04530_001, GSMUA_Achr8G04560_001, GSMUA_Achr8G04590_001, GSMUA_Achr8G04820_001, GSMUA_Achr8G04840_001, GSMUA_Achr8G04850_001, GSMUA_Achr8G05100_001, GSMUA_Achr8G05220_001,
GSMUA_Achr8G05250_001, GSMUA_Achr8G05260_001, GSMUA_Achr8G05270_001, GSMUA_Achr8G05280_001, GSMUA_Achr8G05300_001, GSMUA_Achr8G05360_001, GSMUA_Achr8G05380_001, GSMUA_Achr8G05460_001, GSMUA_Achr8G05530_001, GSMUA_Achr8G05590_001, GSMUA_Achr8G05630_001, GSMUA_Achr8G05650_001, GSMUA_Achr8G05660_001, GSMUA_Achr8G05810_001, GSMUA_Achr8G05820_001, GSMUA_Achr8G05830_001, GSMUA_Achr8G05860_001, GSMUA_Achr8G05890_001, GSMUA_Achr8G05940_001, GSMUA_Achr8G06010_001, GSMUA_Achr8G06090_001, GSMUA_Achr8G06100_001, GSMUA_Achr8G06110_001, GSMUA_Achr8G06230_001, GSMUA_Achr8G06250_001,
GSMUA_Achr8G06400_001, GSMUA_Achr8G06540_001, GSMUA_Achr8G06600_001, GSMUA_Achr8G06640_001, GSMUA_Achr8G06660_001, GSMUA_Achr8G06710_001, GSMUA_Achr8G06720_001, GSMUA_Achr8G06740_001, GSMUA_Achr8G06770_001, GSMUA_Achr8G06920_001, GSMUA_Achr8G06950_001, GSMUA_Achr8G07060_001, GSMUA_Achr8G07070_001, GSMUA_Achr8G07110_001, GSMUA_Achr8G07200_001, GSMUA_Achr8G07280_001, GSMUA_Achr8G07300_001, GSMUA_Achr8G07380_001, GSMUA_Achr8G07490_001, GSMUA_Achr8G07540_001, GSMUA_Achr8G07590_001, GSMUA_Achr8G07800_001, GSMUA_Achr8G07870_001, GSMUA_Achr8G07880_001, GSMUA_Achr8G07960_001,
GSMUA_Achr8G08000_001, GSMUA_Achr8G08070_001, GSMUA_Achr8G08100_001, GSMUA_Achr8G08170_001, GSMUA_Achr8G08180_001, GSMUA_Achr8G08220_001, GSMUA_Achr8G08290_001, GSMUA_Achr8G08390_001, GSMUA_Achr8G08560_001, GSMUA_Achr8G08650_001, GSMUA_Achr8G08690_001, GSMUA_Achr8G09040_001, GSMUA_Achr8G09100_001, GSMUA_Achr8G09210_001, GSMUA_Achr8G09240_001, GSMUA_Achr8G09320_001, GSMUA_Achr8G09450_001, GSMUA_Achr8G09590_001, GSMUA_Achr8G09610_001, GSMUA_Achr8G09620_001, GSMUA_Achr8G09750_001, GSMUA_Achr8G09770_001, GSMUA_Achr8G09780_001, GSMUA_Achr8G10000_001, GSMUA_Achr8G10060_001,
GSMUA_Achr8G10170_001, GSMUA_Achr8G10250_001, GSMUA_Achr8G10330_001, GSMUA_Achr8G10380_001, GSMUA_Achr8G10390_001, GSMUA_Achr8G10440_001, GSMUA_Achr8G10570_001, GSMUA_Achr8G10680_001, GSMUA_Achr8G10700_001, GSMUA_Achr8G10790_001, GSMUA_Achr8G10850_001, GSMUA_Achr8G10900_001, GSMUA_Achr8G10910_001, GSMUA_Achr8G10940_001, GSMUA_Achr8G10960_001, GSMUA_Achr8G10970_001, GSMUA_Achr8G11010_001, GSMUA_Achr8G11020_001, GSMUA_Achr8G11050_001, GSMUA_Achr8G11060_001, GSMUA_Achr8G11070_001, GSMUA_Achr8G11090_001, GSMUA_Achr8G11250_001, GSMUA_Achr8G11260_001, GSMUA_Achr8G11270_001,
GSMUA_Achr8G11300_001, GSMUA_Achr8G11410_001, GSMUA_Achr8G11580_001, GSMUA_Achr8G11620_001, GSMUA_Achr8G11680_001, GSMUA_Achr8G11730_001, GSMUA_Achr8G11770_001, GSMUA_Achr8G11780_001, GSMUA_Achr8G11830_001, GSMUA_Achr8G11890_001, GSMUA_Achr8G11930_001, GSMUA_Achr8G11970_001, GSMUA_Achr8G11980_001, GSMUA_Achr8G12030_001, GSMUA_Achr8G12050_001, GSMUA_Achr8G12060_001, GSMUA_Achr8G12110_001, GSMUA_Achr8G12120_001, GSMUA_Achr8G12130_001, GSMUA_Achr8G12140_001, GSMUA_Achr8G12270_001, GSMUA_Achr8G12350_001, GSMUA_Achr8G12460_001, GSMUA_Achr8G12540_001, GSMUA_Achr8G12630_001,
GSMUA_Achr8G12640_001, GSMUA_Achr8G12820_001, GSMUA_Achr8G12890_001, GSMUA_Achr8G13010_001, GSMUA_Achr8G13060_001, GSMUA_Achr8G13090_001, GSMUA_Achr8G13110_001, GSMUA_Achr8G13140_001, GSMUA_Achr8G13200_001, GSMUA_Achr8G13220_001, GSMUA_Achr8G13240_001, GSMUA_Achr8G13390_001, GSMUA_Achr8G13500_001, GSMUA_Achr8G13910_001, GSMUA_Achr8G13960_001, GSMUA_Achr8G13990_001, GSMUA_Achr8G14010_001, GSMUA_Achr8G14090_001, GSMUA_Achr8G14100_001, GSMUA_Achr8G14250_001, GSMUA_Achr8G14460_001, GSMUA_Achr8G14520_001, GSMUA_Achr8G14680_001, GSMUA_Achr8G14780_001, GSMUA_Achr8G14870_001,
GSMUA_Achr8G14960_001, GSMUA_Achr8G15060_001, GSMUA_Achr8G15240_001, GSMUA_Achr8G15300_001, GSMUA_Achr8G15320_001, GSMUA_Achr8G15430_001, GSMUA_Achr8G15540_001, GSMUA_Achr8G15560_001, GSMUA_Achr8G15590_001, GSMUA_Achr8G15940_001, GSMUA_Achr8G15980_001, GSMUA_Achr8G16110_001, GSMUA_Achr8G16130_001, GSMUA_Achr8G16180_001, GSMUA_Achr8G16230_001, GSMUA_Achr8G16260_001, GSMUA_Achr8G16410_001, GSMUA_Achr8G16420_001, GSMUA_Achr8G16470_001, GSMUA_Achr8G16530_001, GSMUA_Achr8G16580_001, GSMUA_Achr8G16600_001, GSMUA_Achr8G16670_001, GSMUA_Achr8G16730_001, GSMUA_Achr8G16740_001,
GSMUA_Achr8G16790_001, GSMUA_Achr8G16810_001, GSMUA_Achr8G16840_001, GSMUA_Achr8G16870_001, GSMUA_Achr8G16910_001, GSMUA_Achr8G16990_001, GSMUA_Achr8G17020_001, GSMUA_Achr8G17100_001, GSMUA_Achr8G17230_001, GSMUA_Achr8G17260_001, GSMUA_Achr8G17310_001, GSMUA_Achr8G17410_001, GSMUA_Achr8G17602_001, GSMUA_Achr8G17630_001, GSMUA_Achr8G17690_001, GSMUA_Achr8G17740_001, GSMUA_Achr8G17850_001, GSMUA_Achr8G17940_001, GSMUA_Achr8G17990_001, GSMUA_Achr8G18180_001, GSMUA_Achr8G18220_001, GSMUA_Achr8G18250_001, GSMUA_Achr8G18300_001, GSMUA_Achr8G18320_001, GSMUA_Achr8G18350_001,
GSMUA_Achr8G18360_001, GSMUA_Achr8G18440_001, GSMUA_Achr8G18480_001, GSMUA_Achr8G18580_001, GSMUA_Achr8G18610_001, GSMUA_Achr8G18630_001, GSMUA_Achr8G18860_001, GSMUA_Achr8G18890_001, GSMUA_Achr8G18980_001, GSMUA_Achr8G19130_001, GSMUA_Achr8G19140_001, GSMUA_Achr8G19150_001, GSMUA_Achr8G19260_001, GSMUA_Achr8G19290_001, GSMUA_Achr8G19310_001, GSMUA_Achr8G19360_001, GSMUA_Achr8G19390_001, GSMUA_Achr8G19410_001, GSMUA_Achr8G19440_001, GSMUA_Achr8G19450_001, GSMUA_Achr8G19480_001, GSMUA_Achr8G19630_001, GSMUA_Achr8G19690_001, GSMUA_Achr8G19780_001, GSMUA_Achr8G19800_001,
GSMUA_Achr8G19810_001, GSMUA_Achr8G19820_001, GSMUA_Achr8G20000_001, GSMUA_Achr8G20050_001, GSMUA_Achr8G20060_001, GSMUA_Achr8G20070_001, GSMUA_Achr8G20080_001, GSMUA_Achr8G20140_001, GSMUA_Achr8G20150_001, GSMUA_Achr8G20220_001, GSMUA_Achr8G20230_001, GSMUA_Achr8G20250_001, GSMUA_Achr8G20252_001, GSMUA_Achr8G20300_001, GSMUA_Achr8G20410_001, GSMUA_Achr8G20600_001, GSMUA_Achr8G20610_001, GSMUA_Achr8G20630_001, GSMUA_Achr8G20670_001, GSMUA_Achr8G20720_001, GSMUA_Achr8G20750_001, GSMUA_Achr8G20850_001, GSMUA_Achr8G20860_001, GSMUA_Achr8G20880_001, GSMUA_Achr8G20970_001,
GSMUA_Achr8G20980_001, GSMUA_Achr8G21030_001, GSMUA_Achr8G21040_001, GSMUA_Achr8G21070_001, GSMUA_Achr8G21190_001, GSMUA_Achr8G21220_001, GSMUA_Achr8G21380_001, GSMUA_Achr8G21430_001, GSMUA_Achr8G21600_001, GSMUA_Achr8G21860_001, GSMUA_Achr8G22050_001, GSMUA_Achr8G22080_001, GSMUA_Achr8G22130_001, GSMUA_Achr8G22150_001, GSMUA_Achr8G22260_001, GSMUA_Achr8G22290_001, GSMUA_Achr8G22440_001, GSMUA_Achr8G22480_001, GSMUA_Achr8G22510_001, GSMUA_Achr8G22550_001, GSMUA_Achr8G22600_001, GSMUA_Achr8G22640_001, GSMUA_Achr8G22680_001, GSMUA_Achr8G22720_001, GSMUA_Achr8G22770_001

Regulon: GSMUA_Achr7G06910_001 targets
